EMBL GEMs Rhizobium rubi NBRC 13261: Aromatic Acid Breakdown
Organism: Rhizobium rubi NBRC 13261
3 reactions and 3 genes.
The model file names no subsystems; reactions are grouped by the subsystem or pathway that their identifiers have in BiGG, VMH, KEGG or MetaCyc, so a group may be only a fragment of its pathway.

1. HPA permease (3HOXPACt2pp)
   H+ [periplasm] + 3 Hydroxyphenylacetic acid [periplasm] -> H+ [cytosol] + 3 Hydroxyphenylacetic acid [cytosol]
   Genes: WP_045229591.1 or WP_045230964.1

2. HPA monooxygenase (3HPAOX), EC 1.14.14.9
   H+ + Nicotinamide adenine dinucleotide - reduced + O2 + 3 Hydroxyphenylacetic acid -> H2O + Nicotinamide adenine dinucleotide + 3-4-Dihydroxyphenylacetate  (cytosol)

3. Phenylacetic acid transport via outer membrane porin (PACt1)
   Phenylacetic acid [extracellular space] <-> Phenylacetic acid [periplasm]
   Genes: WP_045232312.1